A KEGG organism pathway
Organism: Paenibacillus kribbensis (Prokaryotes > Bacteria > Bacilli > Paenibacillus)
The steps and any description are KEGG's general ones. This genome's genes are matched to them by orthology.

Reaction sequence 1:
1) Acetyl-CoA <=> Acetyl phosphate. Acetyl-CoA + Orthophosphate <=> CoA + Acetyl phosphate (R00230, EC 2.3.1.8). Catalysed by putative phosphotransacetylase: B4V02_14945.
2) Acetyl phosphate <=> Acetate. ATP + Acetate <=> ADP + Acetyl phosphate (R00315, EC 2.7.2.1). Catalysed by acetate kinase: B4V02_10730.

Reaction sequence 2 (genes listed for only part of it):
1) Acetyl-CoA => Pyruvate. 2 Reduced ferredoxin + Acetyl-CoA + CO2 + 2 H+ <=> 2 Oxidized ferredoxin + Pyruvate + CoA (R01196, EC 1.2.7.1). Catalysed by pyruvate ferredoxin oxidoreductase alpha subunit: B4V02_10260; pyruvate ferredoxin oxidoreductase gamma subunit: B4V02_10255.
2) Pyruvate => Phosphoenolpyruvate. ATP + Pyruvate + Orthophosphate <=> AMP + Phosphoenolpyruvate + Diphosphate (R00206, EC 2.7.9.1). Catalysed by pyruvate, orthophosphate dikinase: B4V02_23660.
3) Phosphoenolpyruvate => Oxaloacetate. Orthophosphate + Oxaloacetate <=> H2O + Phosphoenolpyruvate + CO2 (R00345, EC 4.1.1.31). Catalysed by phosphoenolpyruvate carboxylase: B4V02_03165.
4) Oxaloacetate => (S)-Malate. (S)-Malate + NAD+ <=> Oxaloacetate + NADH + H+ (R00342, EC 1.1.1.37). Catalysed by malate dehydrogenase: B4V02_17015.
5) (S)-Malate <=> Fumarate. (S)-Malate <=> Fumarate + H2O (R01082, EC 4.2.1.2). Catalysed by fumarate hydratase, class II: B4V02_11895.
6) Fumarate <=> Succinate. Quinone + Succinate <=> Hydroquinone + Fumarate (R02164, EC 1.3.5.1). Catalysed by succinate dehydrogenase flavoprotein subunit: B4V02_05000; succinate dehydrogenase iron-sulfur subunit: B4V02_05005; succinate dehydrogenase cytochrome b subunit: B4V02_04995.
7) Succinate => Succinyl-CoA. ATP + Succinate + CoA <=> ADP + Orthophosphate + Succinyl-CoA (R00405, EC 6.2.1.5). Catalysed by succinyl-CoA synthetase alpha subunit: B4V02_15405; succinyl-CoA synthetase beta subunit: B4V02_15410.
8) Succinyl-CoA => 2-Oxoglutarate. Reaction R01197. No gene is listed for this step.
9) 2-Oxoglutarate => Isocitrate. Isocitrate + NADP+ <=> 2-Oxoglutarate + CO2 + NADPH + H+ (R00267, EC 1.1.1.42). Catalysed by isocitrate dehydrogenase: B4V02_17020.
10) Isocitrate => cis-Aconitate. Isocitrate <=> cis-Aconitate + H2O (R01900, EC 4.2.1.3). Catalysed by aconitate hydratase: B4V02_21430.
11) cis-Aconitate => Citrate. Citrate <=> cis-Aconitate + H2O (R01325, EC 4.2.1.3). Catalysed by aconitate hydratase: B4V02_21430.
12) Citrate => (3S)-Citryl-CoA. Reaction R01322. No gene is listed for this step.
13) (3S)-Citryl-CoA => Oxaloacetate + Acetyl-CoA. Reaction R00354. No gene is listed for this step.

Further reactions:
Acetyl-CoA => Malonyl-CoA. ATP + Acetyl-CoA + HCO3- <=> ADP + Orthophosphate + Malonyl-CoA (R00742, EC 6.4.1.2). Catalysed by acetyl-CoA carboxylase, biotin carboxylase subunit: B4V02_10020; acetyl-CoA carboxylase carboxyl transferase subunit alpha: B4V02_17080; acetyl-CoA carboxylase carboxyl transferase subunit beta: B4V02_17085; acetyl-CoA carboxylase biotin carboxyl carrier protein: B4V02_10015.
Acetoacetyl-CoA => Acetyl-CoA. 2 Acetyl-CoA <=> CoA + Acetoacetyl-CoA (R00238, EC 2.3.1.9). Catalysed by acetyl-CoA C-acetyltransferase: B4V02_16115.
CO2 => Formate. CO2 + Hydrogen <=> Formate (R12754, EC 1.17.98.5). Catalysed by formate dehydrogenase (hydrogenase) / hydrogen-dependent carbon dioxide reductase: B4V02_10905; iron hydrogenase HydA2: B4V02_10895; FeS-containing electron transfer protein: B4V02_10890, B4V02_10900.
Formate + Tetrahydrofolate => 10-Formyltetrahydrofolate. Tetrahydrofolate + Formate + ATP <=> ADP + Orthophosphate + 10-Formyltetrahydrofolate (R00943, EC 6.3.4.3). Catalysed by formate--tetrahydrofolate ligase: B4V02_18800.
10-Formyltetrahydrofolate => 5,10-Methenyltetrahydrofolate. 5,10-Methenyltetrahydrofolate + H2O <=> 10-Formyltetrahydrofolate + H+ (R01655, EC 3.5.4.9). Catalysed by methylenetetrahydrofolate dehydrogenase (NADP+) / methenyltetrahydrofolate cyclohydrolase: B4V02_10045, B4V02_20665; methenyltetrahydrofolate cyclohydrolase: B4V02_20670.
5,10-Methenyltetrahydrofolate => 5,10-Methylenetetrahydrofolate. 5,10-Methylenetetrahydrofolate + NADP+ <=> 5,10-Methenyltetrahydrofolate + NADPH (R01220, EC 1.5.1.5). Catalysed by methylenetetrahydrofolate dehydrogenase (NADP+) / methenyltetrahydrofolate cyclohydrolase: B4V02_10045, B4V02_20665.
Acetate => Acetyl-CoA. ATP + Acetate + CoA <=> AMP + Diphosphate + Acetyl-CoA (R00235, EC 6.2.1.1). Catalysed by acetyl-CoA synthetase: B4V02_09480, B4V02_13245.

This pathway is Carbon fixation pathways in prokaryotes - Paenibacillus kribbensis.
KEGG pathway pkb00720
Class: Metabolism > Energy metabolism

Carbon fixation is an important pathway for autotrophs living in various environments. Plants and cyanobacteria fix CO2 as organic compounds using solar energy mainly by the reductive pentose phosphate cycle (also called Calvin cycle, Calvin-Benson cycle, or Calvin-Benson-Bassham cycle). There are, at least, five additional carbon fixation pathways known to exist in autotrophic bacteria and archaea, which differ in reducing compounds, energy source, and oxygen sensitivity of enzymes. (i) The reductive citric acid cycle (Arnon-Buchanan cycle) is found in microaerophiles and anaerobes, such as green sulfur bacteria. In one complete turn of this cycle, four molecules of CO2 are fixed by the enzymes that are sensitive to oxygen, resulting in the production of one molecule of oxaloacetate, which is itself an intermediate of the cycle. (ii) The reductive acetyl-CoA pathway (Wood-Ljungdahl pathway) is found in strictly anaerobic bacteria and archaea (Proteobacteria, Planctomycetes, Spirochaetes, and Euryarchaeota), some of which are methane-forming. A bifunctional enzyme, carbon monoxide dehydrogenase/acetyl-CoA synthase, catalyzes the reactions from CO2 to CO and from CO2 to a methyl group, and then to generate acetyl-CoA. (iii) The 3-hydroxypropionate bicycle is found in some green non-sulphur bacteria of the family Chloroflexaceae. In one complete turn of this bicycle, three molecules of bicarbonate are converted into one molecule of pyruvate. In addition, this bicycle provides the secondary benefit of useful intermediates for biosynthesis: acetyl-CoA, glyoxylate, and succinyl-CoA. (iv) The hydroxypropionate-hydroxybutyrate cycle is found in aerobic Crenarchaeota, Acidianus, Metallosphaera, and Sulfolobales. Some of the intermediates and the carboxylation reactions are the same as in the 3-hydroxypropionate bicycle. One complete turn of this cycle generates two molecules of acetyl-CoA, one of which is reutilized in the the cycle and the other is removed for cell material biosynthesis. (v) The dicarboxylate-hydroxybutyrate cycle was named after its intermediates: succinate (a kind of dicarboxylate) and hydroxybutyrate. This cycle has been found only in Ignicoccus hospitals, a strictly anaerobic hyperthermophilic archaea. Recent genome study suggests that this cycle may exist in Desulfurococcales (to which Ignicoccus belongs) and Thermoproteales (a taxon close to the origin of archaea). The first half of the cycle, from acetyl-CoA to succinate-CoA, corresponds to the reductive citric acid cycle and the latter half of the cycle, from succinate-CoA to two molecules of acetyl-CoA, corresponds to the hydroxypropionate-hydroxybutyrate cycle.

Modules complete in this genome:
Phosphate acetyltransferase-acetate kinase pathway, acetyl-CoA => acetate (M00579)
